# Protein modification > phosphorylation > protein aspartate phosphatase superfamily > FCP phosphatase families > subcluster J phosphatase

Organism: Ceratophyllum demersum
Source: MapMan bin assignment (PLAZA 5.0)

Genes assigned to this bin (2):
- CDE08G1585
- CDE08G1137

Identifier: 18.4.26.1.8
Parent bin: Protein modification > phosphorylation > protein aspartate phosphatase superfamily > FCP phosphatase families
